MapMan bin: Solute transport > carrier-mediated transport > APC superfamily > NCS-1 family > nucleobase cation transporter (PLUTO)
Species: Zostera marina
Database: MapMan bin assignment (PLAZA 5.0)
Identifier: 24.2.3.2.1
Parent bin: Solute transport > carrier-mediated transport > APC superfamily > NCS-1 family

Genes assigned to this bin (1):
- Zosma01g11020
